Heme O biosynthesis in Paracoccus sphaerophysae

Class: Porphyrin-containing compound metabolism. Proteins placed by automatic annotation (unreviewed entries).

Sub-pathway: heme O from protoheme
Step 1 of 1: heme o synthase (EC 2.5.1.141). Genes: ctaB (IC63_16205, A0A099EUQ9)
  heme b + (2E,6E)-farnesyl diphosphate + H2O = Fe(II)-heme o + diphosphate [RHEA:28070]
